french type sialuria pathway
Pan paniscus, Rat Genome Database Pathway Ontology annotations

Alterations in the biosynthetic pathway of sialic acid (N-acetylneuraminic acid) lead to its excessive accumulation in the urine, resulting in several phenotypes.

Identifier: PW:0001702
Synonyms: french type sialuria disease pathway
Parent terms: is a sialic acid storage disease pathway
Evidence codes: ISO sequence orthology

Genes annotated directly: ISO from SMPDB (17):
- AMDHD2 (amidohydrolase domain containing 2)
- CHIT1 (chitinase 1)
- CMAS (cytidine monophosphate N-acetylneuraminic acid synthetase)
- GFPT1 (glutamine--fructose-6-phosphate transaminase 1)
- GNE (glucosamine (UDP-N-acetyl)-2-epimerase/N-acetylmannosamine kinase)
- GNPDA1 (glucosamine-6-phosphate deaminase 1)
- GNPNAT1 (glucosamine-phosphate N-acetyltransferase 1)
- HEXA (hexosaminidase subunit alpha)
- HK1 (hexokinase 1)
- NAGK (N-acetylglucosamine kinase)
- NANP (N-acetylneuraminic acid phosphatase)
- NANS (N-acetylneuraminate synthase)
- NPL (N-acetylneuraminate pyruvate lyase)
- PGM3 (phosphoglucomutase 3)
- RENBP (renin binding protein)
- SLC17A5 (solute carrier family 17 member 5)
- UAP1 (UDP-N-acetylglucosamine pyrophosphorylase 1)
